L-isoleucine biosynthesis in Inconstantimicrobium porci

Class: Amino-acid biosynthesis. Proteins placed by automatic annotation (unreviewed entries).

Sub-pathway: L-isoleucine from 2-oxobutanoate
Step 4 of 4: branched-chain-amino-acid transaminase (EC 2.6.1.42). Genes: FYJ33_09370 (A0A7X2MYU1)
  L-isoleucine + 2-oxoglutarate = (S)-3-methyl-2-oxopentanoate + L-glutamate [RHEA:24801]
  L-leucine + 2-oxoglutarate = 4-methyl-2-oxopentanoate + L-glutamate [RHEA:18321]
  L-valine + 2-oxoglutarate = 3-methyl-2-oxobutanoate + L-glutamate [RHEA:24813]
